alpha-Linolenic acid metabolism - Actinokineospora sp. UTMC 2448
KEGG pathway actu00592
Organism: Actinokineospora sp. UTMC 2448 (Prokaryotes > Bacteria > Actinomycetota > Actinokineospora)
Genes are placed on KEGG's reference pathway by orthology. The organism may not use every step.
Class: Metabolism > Lipid metabolism

Reactions:
- OPC8-CoA => trans-2-Enoyl-OPC8-CoA. OPC8-CoA + FAD <=> trans-2-Enoyl-OPC8-CoA + FADH2 (R07888, EC 1.3.3.6). Catalysed by acyl-CoA oxidase: mmgC_8 (Actkin_04713).
- 3-Oxo-OPC8-CoA => OPC6-CoA. OPC6-CoA + Acetyl-CoA <=> CoA + 3-Oxo-OPC8-CoA (R07891, EC 2.3.1.16). Catalysed by acetyl-CoA acyltransferase: paaJ (Actkin_01717), fadA_3 (Actkin_02351).
- OPC6-CoA => trans-2-Enoyl-OPC6-CoA. OPC6-CoA + FAD <=> trans-2-Enoyl-OPC6-CoA + FADH2 (R07892, EC 1.3.3.6). Catalysed by acyl-CoA oxidase: mmgC_8.
- 3-Oxo-OPC6-CoA => OPC4-CoA. OPC4-CoA + Acetyl-CoA <=> CoA + 3-Oxo-OPC6-CoA (R07895, EC 2.3.1.16). Catalysed by acetyl-CoA acyltransferase: paaJ, fadA_3.
- OPC4-CoA => trans-2-Enoyl-OPC4-CoA. OPC4-CoA + FAD <=> trans-2-Enoyl-OPC4-CoA + FADH2 (R07896, EC 1.3.3.6). Catalysed by acyl-CoA oxidase: mmgC_8.
- 3-Oxo-OPC4-CoA => (+)-7-Isojasmonic acid CoA. (+)-7-Isojasmonic acid CoA + Acetyl-CoA <=> CoA + 3-Oxo-OPC4-CoA (R07899, EC 2.3.1.16). Catalysed by acetyl-CoA acyltransferase: paaJ, fadA_3.
